A KEGG organism pathway
Organism: Runella slithyformis (Prokaryotes > Bacteria > Bacteroidota > Runella)
Derived from the reference map by orthology, which does not show that the pathway is active here.

Reactions
Propanoyl-CoA <=> Propenoyl-CoA. Propanoyl-CoA + Oxygen <=> Propenoyl-CoA + Hydrogen peroxide (R12356, EC 1.3.3.6). Catalysed by acyl-CoA oxidase: Runsl_2262.
Propenoyl-CoA <=> 3-Hydroxypropionyl-CoA. 3-Hydroxypropionyl-CoA <=> Propenoyl-CoA + H2O (R03045, EC 4.2.1.17). Catalysed by 3-hydroxyacyl-CoA dehydrogenase / enoyl-CoA hydratase / 3-hydroxybutyryl-CoA epimerase: Runsl_5517.
beta-Alanine => Pantothenate. ATP + (R)-Pantoate + beta-Alanine <=> AMP + Diphosphate + Pantothenate (R02473, EC 6.3.2.1). Catalysed by pantoate--beta-alanine ligase: Runsl_0916.
L-Aspartate => beta-Alanine. L-Aspartate <=> beta-Alanine + CO2 (R00489, EC 4.1.1.11). Catalysed by aspartate 1-decarboxylase: Runsl_0917.
3-Aminopropanal => beta-Alanine. 3-Aminopropanal + NAD+ + H2O <=> beta-Alanine + NADH + H+ (R00904, EC 1.2.1.3). Catalysed by aldehyde dehydrogenase (NAD+): Runsl_2810.
4-Aminobutyraldehyde => 4-Aminobutanoate. 4-Aminobutyraldehyde + NAD+ + H2O <=> 4-Aminobutanoate + NADH + H+ (R02549, EC 1.2.1.3). Catalysed by aldehyde dehydrogenase (NAD+): Runsl_2810.

Name of this pathway: beta-Alanine metabolism - Runella slithyformis
KEGG pathway rsi00410
Class: Metabolism > Metabolism of other amino acids
